Peptidoglycan recycling in Solemya velesiana gill symbiont

Class: Cell wall biogenesis. Proteins placed by automatic annotation (unreviewed entries).

Member: anhydro-N-acetylmuramic acid kinase (EC 2.7.1.170). Genes: anmK (BOW51_01215, A0A1T2KXV3)
  1,6-anhydro-N-acetyl-beta-muramate + ATP + H2O = N-acetyl-D-muramate 6-phosphate + ADP + H(+) [RHEA:24952]
Other members. Genes: nagZ (BOW51_02745, A0A1T2KX02)
